# Fatty acid degradation - Streptomyces alboflavus
KEGG pathway salf00071
Organism: Streptomyces alboflavus (Prokaryotes > Bacteria > Actinomycetota > Streptomyces)
Projected from a reference pathway through KEGG orthologs, so not all of it need apply to this organism.
Class: Metabolism > Lipid metabolism

[beta-Oxidation (module M00087, complete in this genome)]
1. Palmitoyl-CoA => trans-Hexadec-2-enoyl-CoA. Palmitoyl-CoA + FAD <=> trans-Hexadec-2-enoyl-CoA + FADH2 (R01279, EC 1.3.8.7, 1.3.8.8). Catalysed by acyl-CoA dehydrogenase: SMD44_00282, SMD44_01771, SMD44_06560; long-chain-acyl-CoA dehydrogenase: SMD44_03072, SMD44_07272.
2. trans-Hexadec-2-enoyl-CoA <=> (S)-3-Hydroxyhexadecanoyl-CoA. (S)-3-Hydroxyhexadecanoyl-CoA <=> trans-Hexadec-2-enoyl-CoA + H2O (R04738, EC 4.2.1.17). Catalysed by enoyl-CoA hydratase: SMD44_06051; 3-hydroxyacyl-CoA dehydrogenase / enoyl-CoA hydratase / 3-hydroxybutyryl-CoA epimerase: fadJ (SMD44_07274).
3. (S)-3-Hydroxyhexadecanoyl-CoA <=> 3-Oxopalmitoyl-CoA. (S)-3-Hydroxyhexadecanoyl-CoA + NAD+ <=> 3-Oxopalmitoyl-CoA + NADH + H+ (R04737, EC 1.1.1.35). Catalysed by 3-hydroxyacyl-CoA dehydrogenase / enoyl-CoA hydratase / 3-hydroxybutyryl-CoA epimerase: fadJ.
4. 3-Oxopalmitoyl-CoA <=> Tetradecanoyl-CoA + Acetyl-CoA. Tetradecanoyl-CoA + Acetyl-CoA <=> CoA + 3-Oxopalmitoyl-CoA (R03991, EC 2.3.1.16). Catalysed by acetyl-CoA acyltransferase: SMD44_02538, SMD44_02572, SMD44_06631, SMD44_07223.
5. Tetradecanoyl-CoA => trans-Tetradec-2-enoyl-CoA. Tetradecanoyl-CoA + FAD <=> trans-Tetradec-2-enoyl-CoA + FADH2 (R03990, EC 1.3.8.7, 1.3.8.8). Catalysed by acyl-CoA dehydrogenase: SMD44_00282, SMD44_01771, SMD44_06560; long-chain-acyl-CoA dehydrogenase: SMD44_03072, SMD44_07272.
6. trans-Tetradec-2-enoyl-CoA <=> (S)-3-Hydroxytetradecanoyl-CoA. (S)-3-Hydroxytetradecanoyl-CoA <=> trans-Tetradec-2-enoyl-CoA + H2O (R04740, EC 4.2.1.17). Catalysed by enoyl-CoA hydratase: SMD44_06051; 3-hydroxyacyl-CoA dehydrogenase / enoyl-CoA hydratase / 3-hydroxybutyryl-CoA epimerase: fadJ.
7. (S)-3-Hydroxytetradecanoyl-CoA <=> 3-Oxotetradecanoyl-CoA. (S)-3-Hydroxytetradecanoyl-CoA + NAD+ <=> 3-Oxotetradecanoyl-CoA + NADH (R04739, EC 1.1.1.35). Catalysed by 3-hydroxyacyl-CoA dehydrogenase / enoyl-CoA hydratase / 3-hydroxybutyryl-CoA epimerase: fadJ.
8. 3-Oxotetradecanoyl-CoA <=> Lauroyl-CoA + Acetyl-CoA. Lauroyl-CoA + Acetyl-CoA <=> CoA + 3-Oxotetradecanoyl-CoA (R03858, EC 2.3.1.16). Catalysed by acetyl-CoA acyltransferase: SMD44_02538, SMD44_02572, SMD44_06631, SMD44_07223.
9. Lauroyl-CoA => 2-trans-Dodecenoyl-CoA. Lauroyl-CoA + FAD <=> 2-trans-Dodecenoyl-CoA + FADH2 (R03857, EC 1.3.8.7, 1.3.8.8). Catalysed by acyl-CoA dehydrogenase: SMD44_00282, SMD44_01771, SMD44_06560; long-chain-acyl-CoA dehydrogenase: SMD44_03072, SMD44_07272.
10. 2-trans-Dodecenoyl-CoA <=> (S)-3-Hydroxydodecanoyl-CoA. (S)-3-Hydroxydodecanoyl-CoA <=> 2-trans-Dodecenoyl-CoA + H2O (R04170, EC 4.2.1.17). Catalysed by enoyl-CoA hydratase: SMD44_06051; 3-hydroxyacyl-CoA dehydrogenase / enoyl-CoA hydratase / 3-hydroxybutyryl-CoA epimerase: fadJ.
11. (S)-3-Hydroxydodecanoyl-CoA <=> 3-Oxododecanoyl-CoA. (S)-3-Hydroxydodecanoyl-CoA + NAD+ <=> 3-Oxododecanoyl-CoA + NADH + H+ (R04741, EC 1.1.1.35). Catalysed by 3-hydroxyacyl-CoA dehydrogenase / enoyl-CoA hydratase / 3-hydroxybutyryl-CoA epimerase: fadJ.
12. 3-Oxododecanoyl-CoA <=> Decanoyl-CoA + Acetyl-CoA. Decanoyl-CoA + Acetyl-CoA <=> CoA + 3-Oxododecanoyl-CoA (R04742, EC 2.3.1.16). Catalysed by acetyl-CoA acyltransferase: SMD44_02538, SMD44_02572, SMD44_06631, SMD44_07223.
13. Decanoyl-CoA => trans-Dec-2-enoyl-CoA. Decanoyl-CoA + FAD <=> trans-Dec-2-enoyl-CoA + FADH2 (R04754, EC 1.3.8.7, 1.3.8.8). Catalysed by acyl-CoA dehydrogenase: SMD44_00282, SMD44_01771, SMD44_06560; long-chain-acyl-CoA dehydrogenase: SMD44_03072, SMD44_07272.
14. trans-Dec-2-enoyl-CoA <=> (S)-Hydroxydecanoyl-CoA. (S)-Hydroxydecanoyl-CoA <=> trans-Dec-2-enoyl-CoA + H2O (R04744, EC 4.2.1.17). Catalysed by enoyl-CoA hydratase: SMD44_06051; 3-hydroxyacyl-CoA dehydrogenase / enoyl-CoA hydratase / 3-hydroxybutyryl-CoA epimerase: fadJ.
15. (S)-Hydroxydecanoyl-CoA <=> 3-Oxodecanoyl-CoA. Reaction R04743. No gene is listed for this step.
16. 3-Oxodecanoyl-CoA <=> Octanoyl-CoA + Acetyl-CoA. Octanoyl-CoA + Acetyl-CoA <=> CoA + 3-Oxodecanoyl-CoA (R03778, EC 2.3.1.16). Catalysed by acetyl-CoA acyltransferase: SMD44_02538, SMD44_02572, SMD44_06631, SMD44_07223.
17. Octanoyl-CoA => trans-Oct-2-enoyl-CoA. Octanoyl-CoA + FAD <=> trans-Oct-2-enoyl-CoA + FADH2 (R03777, EC 1.3.8.7, 1.3.8.8). Catalysed by acyl-CoA dehydrogenase: SMD44_00282, SMD44_01771, SMD44_06560; long-chain-acyl-CoA dehydrogenase: SMD44_03072, SMD44_07272.
18. trans-Oct-2-enoyl-CoA <=> (S)-3-Hydroxyoctanoyl-CoA. (S)-3-Hydroxyoctanoyl-CoA <=> trans-Oct-2-enoyl-CoA + H2O (R04746, EC 4.2.1.17). Catalysed by enoyl-CoA hydratase: SMD44_06051; 3-hydroxyacyl-CoA dehydrogenase / enoyl-CoA hydratase / 3-hydroxybutyryl-CoA epimerase: fadJ.
19. (S)-3-Hydroxyoctanoyl-CoA <=> 3-Oxooctanoyl-CoA. (S)-3-Hydroxyoctanoyl-CoA + NAD+ <=> 3-Oxooctanoyl-CoA + NADH + H+ (R04745, EC 1.1.1.35). Catalysed by 3-hydroxyacyl-CoA dehydrogenase / enoyl-CoA hydratase / 3-hydroxybutyryl-CoA epimerase: fadJ.
20. 3-Oxooctanoyl-CoA <=> Hexanoyl-CoA + Acetyl-CoA. Hexanoyl-CoA + Acetyl-CoA <=> CoA + 3-Oxooctanoyl-CoA (R04747, EC 2.3.1.16). Catalysed by acetyl-CoA acyltransferase: SMD44_02538, SMD44_02572, SMD44_06631, SMD44_07223.
21. Hexanoyl-CoA => trans-Hex-2-enoyl-CoA. Hexanoyl-CoA + FAD <=> trans-Hex-2-enoyl-CoA + FADH2 (R04751, EC 1.3.8.7, 1.3.8.8). Catalysed by acyl-CoA dehydrogenase: SMD44_00282, SMD44_01771, SMD44_06560; long-chain-acyl-CoA dehydrogenase: SMD44_03072, SMD44_07272.
22. trans-Hex-2-enoyl-CoA <=> (S)-Hydroxyhexanoyl-CoA. (S)-Hydroxyhexanoyl-CoA <=> trans-Hex-2-enoyl-CoA + H2O (R04749, EC 4.2.1.17). Catalysed by enoyl-CoA hydratase: SMD44_06051; 3-hydroxyacyl-CoA dehydrogenase / enoyl-CoA hydratase / 3-hydroxybutyryl-CoA epimerase: fadJ.
23. (S)-Hydroxyhexanoyl-CoA <=> 3-Oxohexanoyl-CoA. (S)-Hydroxyhexanoyl-CoA + NAD+ <=> 3-Oxohexanoyl-CoA + NADH + H+ (R04748, EC 1.1.1.35). Catalysed by 3-hydroxyacyl-CoA dehydrogenase / enoyl-CoA hydratase / 3-hydroxybutyryl-CoA epimerase: fadJ.
24. 3-Oxohexanoyl-CoA <=> Butanoyl-CoA + Acetyl-CoA. Acetyl-CoA + Butanoyl-CoA <=> CoA + 3-Oxohexanoyl-CoA (R01177, EC 2.3.1.16, 2.3.1.9). Catalysed by acetyl-CoA C-acetyltransferase: SMD44_00711, SMD44_03432, SMD44_05945, SMD44_07273, SMD44_02572, SMD44_07223; acetyl-CoA acyltransferase: SMD44_02538, SMD44_02572, SMD44_06631, SMD44_07223.
25. Butanoyl-CoA => Crotonoyl-CoA. Butanoyl-CoA + FAD <=> FADH2 + Crotonoyl-CoA (R01175, EC 1.3.8.7). Catalysed by acyl-CoA dehydrogenase: SMD44_00282, SMD44_01771, SMD44_06560.
26. Crotonoyl-CoA <=> (S)-3-Hydroxybutanoyl-CoA. (S)-3-Hydroxybutanoyl-CoA <=> Crotonoyl-CoA + H2O (R03026, EC 4.2.1.17). Catalysed by enoyl-CoA hydratase: SMD44_06051; 3-hydroxyacyl-CoA dehydrogenase / enoyl-CoA hydratase / 3-hydroxybutyryl-CoA epimerase: fadJ.
27. (S)-3-Hydroxybutanoyl-CoA <=> Acetoacetyl-CoA. (S)-3-Hydroxybutanoyl-CoA + NAD+ <=> Acetoacetyl-CoA + NADH + H+ (R01975, EC 1.1.1.35). Catalysed by 3-hydroxyacyl-CoA dehydrogenase / enoyl-CoA hydratase / 3-hydroxybutyryl-CoA epimerase: fadJ.
28. Acetoacetyl-CoA <=> Acetyl-CoA. 2 Acetyl-CoA <=> CoA + Acetoacetyl-CoA (R00238, EC 2.3.1.16, 2.3.1.9). Catalysed by acetyl-CoA C-acetyltransferase: SMD44_00711, SMD44_03432, SMD44_05945, SMD44_07273, SMD44_02572, SMD44_07223; acetyl-CoA acyltransferase: SMD44_02538, SMD44_02572, SMD44_06631, SMD44_07223.

[Further reactions]
Hexadecanoic acid <=> Palmitoyl-CoA. ATP + Hexadecanoic acid + CoA <=> AMP + Palmitoyl-CoA + Diphosphate (R01280, EC 6.2.1.3). Catalysed by long-chain-fatty-acid---CoA ligase: SMD44_00727, SMD44_02338, SMD44_02845, SMD44_03018, SMD44_04790, SMD44_05016, SMD44_07105, SMD44_07608.
(S)-3-Hydroxybutanoyl-CoA <=> (R)-3-Hydroxybutanoyl-CoA (R03276, EC 5.1.2.3). Catalysed by 3-hydroxyacyl-CoA dehydrogenase / enoyl-CoA hydratase / 3-hydroxybutyryl-CoA epimerase: fadJ.
Glutaryl-CoA => Crotonoyl-CoA. Glutaryl-CoA + FAD <=> FADH2 + Crotonoyl-CoA + CO2 (R02487, EC 1.3.8.6). Catalysed by glutaryl-CoA dehydrogenase: SMD44_01860.
Primary alcohol <=> Aldehyde. Primary alcohol + NAD+ <=> Aldehyde + NADH + H+ (R00623, EC 1.1.1.1). Catalysed by S-(hydroxymethyl)glutathione dehydrogenase / alcohol dehydrogenase: frmA (SMD44_01787), frmA (SMD44_02532); acetaldehyde dehydrogenase / alcohol dehydrogenase: adhE (SMD44_01841), adhE (SMD44_08162).
Aldehyde <=> Fatty acid. Aldehyde + NAD+ + H2O <=> Fatty acid + NADH + H+ (R00631, EC 1.2.1.3). Catalysed by aldehyde dehydrogenase (NAD+): SMD44_00798, SMD44_01788, SMD44_02556, SMD44_04839, SMD44_05508.
Oxidized rubredoxin => Reduced rubredoxin. 2 Reduced rubredoxin + NAD+ + H+ <=> 2 Oxidized rubredoxin + NADH (R02000, EC 1.18.1.3). Catalysed by 3-phenylpropionate/trans-cinnamate dioxygenase ferredoxin reductase component: SMD44_02312, SMD44_02743, hcaD (SMD44_07990).

[Compounds on the reference map, across all species]
CoA; Acetyl-CoA; Aldehyde; Butanoyl-CoA; Palmitoyl-CoA; Fatty acid; Primary alcohol; Acyl-carrier protein; Hexadecanoic acid; Acetoacetyl-CoA; Reduced rubredoxin; Oxidized rubredoxin; Glutarate; Hexadecanal; Glutaryl-CoA; Long-chain fatty acid; 1-Hexadecanol; Crotonoyl-CoA; (S)-3-Hydroxybutanoyl-CoA; Alkane; Lauroyl-CoA; Octanoyl-CoA; Tetradecanoyl-CoA; L-Palmitoylcarnitine; 2-trans-Dodecenoyl-CoA; omega-Hydroxy fatty acid; (R)-3-Hydroxybutanoyl-CoA; alpha-Hydroxy fatty acid; (S)-3-Hydroxyhexadecanoyl-CoA; 3-Oxopalmitoyl-CoA; (S)-3-Hydroxytetradecanoyl-CoA; 3-Oxotetradecanoyl-CoA; (S)-3-Hydroxydodecanoyl-CoA; 3-Oxododecanoyl-CoA; (S)-Hydroxydecanoyl-CoA; 3-Oxodecanoyl-CoA; (S)-3-Hydroxyoctanoyl-CoA; 3-Oxooctanoyl-CoA; (S)-Hydroxyhexanoyl-CoA; 3-Oxohexanoyl-CoA; Hexanoyl-CoA; trans-Hex-2-enoyl-CoA; trans-Hexadec-2-enoyl-CoA; trans-Tetradec-2-enoyl-CoA; Decanoyl-CoA; trans-Dec-2-enoyl-CoA; trans-Oct-2-enoyl-CoA; trans,cis-Lauro-2,6-dienoyl-CoA; cis,cis-3,6-Dodecadienoyl-CoA; Long-chain acyl-[acyl-carrier protein]

[Modules complete in this genome]
beta-Oxidation, acyl-CoA synthesis (M00086)
beta-Oxidation (M00087)

[Related pathways]
Citrate cycle (TCA cycle); Fatty acid biosynthesis; Glycerolipid metabolism; Glyoxylate and dicarboxylate metabolism; Butanoate metabolism
